Organism: Pseudonocardia cypriaca. Proteins placed by automatic annotation (unreviewed entries).

Sub-pathway: CoA from (R)-pantothenate
Step 1 of 5: pantothenate kinase (EC 2.7.1.33). Genes: coaX (FB388_7106, A0A543FPA4), coaA (FB388_2886, A0A543GHE9)
  (R)-pantothenate + ATP = (R)-4'-phosphopantothenate + ADP + H(+) [RHEA:16373]
Step 3 of 5: phosphopantothenoylcysteine decarboxylase (EC 4.1.1.36); phosphopantothenate--cysteine ligase (CTP) (EC 6.3.2.5). Genes: coaBC (FB388_3168, A0A543GI56)
  N-[(R)-4-phosphopantothenoyl]-L-cysteine + H(+) = (R)-4'-phosphopantetheine + CO2 [RHEA:16793]
  (R)-4'-phosphopantothenate + L-cysteine + CTP = N-[(R)-4-phosphopantothenoyl]-L-cysteine + CMP + diphosphate + H(+) [RHEA:19397]
Step 4 of 5: pantetheine-phosphate adenylyltransferase (EC 2.7.7.3). Genes: coaD (FB388_5087, A0A543FVI8)
  (R)-4'-phosphopantetheine + ATP + H(+) = 3'-dephospho-CoA + diphosphate [RHEA:19801]
Step 5 of 5: dephospho-CoA kinase (EC 2.7.1.24). Genes: coaE (FB388_4449, A0A543FTU1)
  3'-dephospho-CoA + ATP = ADP + CoA + H(+) [RHEA:18245]

Pathway: coenzyme A biosynthesis (cofactor biosynthesis) in Pseudonocardia cypriaca.
